Oxidative phosphorylation - Nocardioides seonyuensis
KEGG pathway nsn00190
Organism: Nocardioides seonyuensis (Prokaryotes > Bacteria > Actinomycetota > Nocardioides)
Genes are placed on KEGG's reference pathway by orthology. The organism may not use every step.
Only part of this genome's gene assignments is listed here.
Class: Metabolism > Energy metabolism

[Reactions]
  Succinate + Quinone => Fumarate + Hydroquinone. Quinone + Succinate <=> Hydroquinone + Fumarate (R02164, EC 1.3.5.1). Catalysed by succinate dehydrogenase flavoprotein subunit: EXE58_12625; succinate dehydrogenase iron-sulfur subunit: EXE58_12620.
  Ubiquinone + NADH + H+ => Ubiquinol + NAD+. Ubiquinone + NADH + H+ + 4 H+ <=> Ubiquinol + NAD+ + 4 H+ (R11945, EC 7.1.1.2). Catalysed by NADH-quinone oxidoreductase subunit A: EXE58_05130; NADH-quinone oxidoreductase subunit B: EXE58_05125; NADH-quinone oxidoreductase subunit C: EXE58_05120; NADH-quinone oxidoreductase subunit D: EXE58_05115; NADH-quinone oxidoreductase subunit E: nuoE (EXE58_05110); NADH-quinone oxidoreductase subunit F: nuoF (EXE58_05105); NADH-quinone oxidoreductase subunit G: EXE58_05100; NADH-quinone oxidoreductase subunit H: nuoH (EXE58_05095); NADH-quinone oxidoreductase subunit I: nuoI (EXE58_05090); NADH-quinone oxidoreductase subunit J: EXE58_05085; NADH-quinone oxidoreductase subunit K: nuoK (EXE58_05080); NADH-quinone oxidoreductase subunit L: nuoL (EXE58_05075); NADH-quinone oxidoreductase subunit M: EXE58_05070; NADH-quinone oxidoreductase subunit N: nuoN (EXE58_05065).

[Other genes on the map]
  EXE58_02750: cytochrome ubiquinol oxidase subunit I [K00425; EC 7.1.1.7]
  cydB (EXE58_02745): cytochrome d ubiquinol oxidase subunit II [K00426; EC 7.1.1.7]
  EXE58_10405: RNA degradosome polyphosphate kinase [K00937; EC 2.7.4.1]
  EXE58_05575: inorganic diphosphatase [K01507; EC 3.6.1.1]
  atpB (EXE58_14215): F-type H+-transporting ATPase subunit a [K02108]
  atpE (EXE58_14220): F-type H+-transporting ATPase subunit c [K02110]
  EXE58_14235: F0F1 ATP synthase subunit alpha [K02111; EC 7.1.2.2, 7.2.2.1]
  atpD (EXE58_14245): F0F1 ATP synthase subunit beta [K02112; EC 7.1.2.2, 7.2.2.1]
  EXE58_18130: protoheme IX farnesyltransferase [K02257; EC 2.5.1.141]
  EXE58_18120: heme A synthase [K02259; EC 1.17.99.9]
  ctaD (EXE58_00530): cytochrome c oxidase subunit I [K02274; EC 7.1.1.9]
  coxB (EXE58_00535): cytochrome c oxidase subunit II [K02275; EC 7.1.1.9]
  EXE58_00495: heme-copper oxidase subunit III [K02276; EC 7.1.1.9]
  EXE58_10335: NAD(P)/FAD-dependent oxidoreductase [K03885; EC 1.6.5.9]
  EXE58_00500: c-type cytochrome [K03889; EC 7.1.1.8]
  EXE58_00505: Rieske (2Fe-2S) protein [K03890; EC 7.1.1.8]
  EXE58_00510: cytochrome bc complex cytochrome b subunit [K03891; EC 7.1.1.8]
  EXE58_13985: HAD family hydrolase [K06019; EC 3.6.1.1]
  EXE58_00525: cytochrome c oxidase subunit 4 [K27109; EC 7.1.1.9]

[Modules complete in this genome]
  NADH:quinone oxidoreductase, prokaryotes (M00144)
  Cytochrome bc1 complex respiratory unit (M00151)
  Cytochrome c oxidase, prokaryotes (M00155)
  F-type ATPase, prokaryotes and chloroplasts (M00157)
